MapMan bin: Solute transport > carrier-mediated transport > phosphate transporter (PHT2)
Species: Physcomitrium patens
Database: MapMan bin assignment (MapMan store resource 542)
Identifier: 24.2.17
Parent bin: Solute transport > carrier-mediated transport

Genes assigned to this bin (4):
pp3c16_25600v3.1, pp3c22_22230v3.1, pp3c22_22231v3.1, pp3c9_7350v3.1
